Riboflavin/FAD biosynthesis in Rhodovulum sulfidophilum DSM 1374

Genome GCF_001633165.1 (Alphaproteobacteria); 7 of 12 orthologous groups present.

- ribA, GTP cyclohydrolase II (COG0807; EC 3.5.4.25): A6W98_RS04345 (WP_042458348.1, 359 aa), A6W98_RS16790 (WP_042463461.1, 369 aa)
- RibD1, Diaminohydroxyphosphoribosylaminopyrimidine deaminase (COG0117; EC 3.5.4.26): A6W98_RS16805 (WP_264580077.1, 366 aa)
- RibD2, 5-amino-6-(5-phosphoribosylamino)uracil reductase (COG1985; EC 1.1.1.193): A6W98_RS16805 (WP_264580077.1, 366 aa)
- RibB, 3,4-dihydroxy-2-butanone 4-phosphate synthase (COG0108; EC 4.1.99.12): A6W98_RS16790 (WP_042463461.1, 369 aa)
- RibE, 6,7-dimethyl-8-ribityllumazine synthase (COG0054; EC 2.5.1.78): A6W98_RS16785 (WP_042463459.1, 179 aa)
- RibC, Riboflavin synthase (COG0307; EC 2.5.1.9): A6W98_RS16795 (WP_042463465.1, 201 aa)
- RibF1, FAD synthase (COG0196; EC 2.7.7.2): A6W98_RS06040 (WP_042464624.1, 320 aa)
Not found in this genome: gch3 (COG2429), ArfB (COG1402), RibCA (COG1731), RifK (COG1339), RibL (COG0615)
